Organism: Stenotrophomonas tumulicola. Proteins placed by automatic annotation (unreviewed entries).

Sub-pathway: spermidine from putrescine
Step 1 of 1: spermidine synthase (EC 2.5.1.16). Genes: speE (H4O11_10650, A0A7W3IIJ3)
  S-adenosyl 3-(methylsulfanyl)propylamine + putrescine = S-methyl-5'-thioadenosine + spermidine + H(+) [RHEA:12721]

Pathway: spermidine biosynthesis (amine and polyamine biosynthesis) in Stenotrophomonas tumulicola.
